# Novobiocin biosynthesis - Thermococcus guaymasensis
KEGG pathway tgy00401
Organism: Thermococcus guaymasensis (Prokaryotes > Archaea > Methanobacteriota > Thermococcus)
Projected from a reference pathway through KEGG orthologs, so not all of it need apply to this organism.
Class: Metabolism > Biosynthesis of other secondary metabolites

Reactions
* L-Tyrosine <=> 3-(4-Hydroxyphenyl)pyruvate. L-Tyrosine + 2-Oxoglutarate <=> 3-(4-Hydroxyphenyl)pyruvate + L-Glutamate (R00734, EC 2.6.1.1, 2.6.1.9). Catalysed by aspartate aminotransferase: X802_01935; histidinol-phosphate aminotransferase: X802_07600.
